Organism: Natronolimnobius baerhuensis. Proteins placed by automatic annotation (unreviewed entries).

Sub-pathway: UDP from UMP (UMPK route)
Step 1 of 1: UMP kinase (EC 2.7.4.22). Genes: pyrH (B2G88_11190, A0A202E9I9)
  UMP + ATP = UDP + ADP [RHEA:24400]

Sub-pathway: CTP from UDP
Step 2 of 2: CTP synthase (glutamine hydrolyzing) (EC 6.3.4.2). Genes: pyrG (B2G88_10825, A0A202E9L4)
  UTP + L-glutamine + ATP + H2O = CTP + L-glutamate + ADP + phosphate + 2 H(+) [RHEA:26426]
  UTP + NH4(+) + ATP = CTP + ADP + phosphate + 2 H(+) [RHEA:16597]
  L-glutamine + H2O = L-glutamate + NH4(+) [RHEA:15889]

Pathway: CTP biosynthesis via de novo pathway (pyrimidine metabolism) in Natronolimnobius baerhuensis.
